# Solute transport > carrier-mediated transport > IT superfamily

Organism: Oryza sativa Japonica Group
Source: MapMan bin assignment (MapMan store resource 541)

Solute transport > carrier-mediated transport > IT superfamily > DASS family (5):
- LOC4347332 (dicarboxylate transporter 2.1, chloroplastic)
- LOC4345968 (tonoplast dicarboxylate transporter)
- LOC4352342 (dicarboxylate transporter 1, chloroplastic)
- LOC4345856 (dicarboxylate transporter 2.1, chloroplastic)
- LOC4347418 (tonoplast dicarboxylate transporter)

Solute transport > carrier-mediated transport > IT superfamily > putative silicon efflux transporter (LSI2) (5):
- LOC4331184 (silicon efflux transporter LSI2-like)
- LOC4331328 (silicon efflux transporter LSI2-like)
- LOC4331617 (silicon efflux transporter LSI2-like)
- LOC4348760 (silicon efflux transporter LSI2-like)
- LOC4349293 (silicon efflux transporter LSI3-like)

Solute transport > carrier-mediated transport > IT superfamily > proton:sodium cation antiporter (NHD) (1):
- LOC4346388 (sodium/proton antiporter 1)

Solute transport > carrier-mediated transport > IT superfamily > phosphate transporter (PHO) (3):
LOC4331090, LOC4341088, LOC9270401

Identifier: 24.2.7
Parent bin: Solute transport > carrier-mediated transport
Child terms with annotated genes: Solute transport > carrier-mediated transport > IT superfamily > DASS family (5); Solute transport > carrier-mediated transport > IT superfamily > putative silicon efflux transporter (LSI2) (5); Solute transport > carrier-mediated transport > IT superfamily > proton:sodium cation antiporter (NHD) (1); Solute transport > carrier-mediated transport > IT superfamily > phosphate transporter (PHO) (3)
